EMBL GEMs Holospora obtusa F1: Reactions with no subsystem
Organism: Holospora obtusa F1
3 reactions and 1 gene.

1. Glutaredoxin reductase, EC 1.8.4.2
   Glutaredoxin (oxidized) + 2 Reduced glutathione => Glutaredoxin (reduced) + Oxidized glutathione  (cytosol)
   Genes: WP_024161233.1

2. Phosphoglycerate mutase, EC 5.4.2.12
   3-Phospho-D-glycerate <=> D-Glycerate 2-phosphate  (cytosol)

3. Biomass reaction
   0.000215957 10-Formyltetrahydrofolate + 0.497466 L-Alanine + 0.000215957 S-Adenosyl-L-methionine + 0.286451 L-Arginine + 0.233442 L-Asparagine + 0.233442 L-Aspartate + 52.4155 ATP + 0.00504062 Calcium + 0.00504062 Chloride + 0.000557809 CoA + 9.68419e-05 Co2+ + 0.129292 CTP + 0.000686609 Cu2+ + 0.0886878 L-Cysteine + 0.0253397 DATP + 0.0261638 DCTP + 0.0261638 DGTP + 0.0253397 DTTP + 0.000215957 FAD + 0.00650293 Fe2+ + 0.00756142 Fe3+ + 0.254849 L-Glutamine + 0.254849 L-Glutamate + 0.59329 Glycine + 0.208303 GTP + 47.0666 H2O + 0.0917461 L-Histidine + 0.281354 L-Isoleucine + 0.189029 Potassium + 0.436303 L-Leucine + 0.332324 L-Lysine + 0.148832 L-Methionine + 0.00840103 Magnesium + 0.000215957 5,10-Methylenetetrahydrofolate + 0.000669178 Mn2+ + 9.68419e-05 Menaquinol 8 + 0.00177318 NAD+ + 0.000432883 NADP+ + 0.179414 L-Phenylalanine + 0.214074 L-Proline + 0.000215957 Pyridoxal 5'-phosphate + 0.000215957 Riboflavin + 0.208977 L-Serine + 0.004201 Sulfate + 0.000215957 5,6,7,8-Tetrahydrofolate + 0.000215957 Thiamine diphosphate + 0.245675 L-Threonine + 0.0550478 L-Tryptophan + 0.133541 L-Tyrosine + 0.0968419 Undecaprenyl-diphospho-N-acetylmuramoyl-(N-acetylglucosamine)-L-ala-D-glu-meso-2,6-diaminopimeloyl-D-ala-D-ala + 0.139553 UTP + 0.409798 L-Valine + 0.000330231 Zinc => 52.2462 ADP + 52.2462 H+ + 52.242 Phosphate + 0.749462 Diphosphate  (cytosol)